One subsystem of AGORA2 Phocaeicola abscessus CCUG 55929, a genome-scale metabolic model of Phocaeicola abscessus CCUG 55929, version 2.01: 7 reactions and 5 genes.
Reactions are grouped by the subsystem they have in other AGORA2 strains.

1. acyl-carrier protein synthase, EC 2.7.8.7
   apoprotein + CoA => acyl carrier protein + H+ + adenosine 3,5-bismonophosphate(4-)  (cytoplasm)

2. 2 dehydropantoate 2 reductase, EC 1.1.1.169
   2-Dehydropantoate + H+ + NADPH <=> NADP+ + (R)-Pantoate  (cytoplasm)
   Genes: BN102_RS06700 or ilvC [BN102_RS07330]

3. Pantothenate Kinase, EC 2.7.1.33
   ATP + (R)-Pantothenate => D-4-Phosphopantothenate + ADP + H+  (cytoplasm)
   Genes: coaW [BN102_RS05065]

4. Phosphopantothenate-Cysteine Ligase, EC 6.3.2.-, 6.3.2.5
   D-4-Phosphopantothenate + ATP + L-cysteine => N-((R)-4-Phosphopantothenoyl)-L-cysteine + AMP + H+ + Diphosphate  (cytoplasm)

5. Phosphopantothenoylcysteine Decarboxylase, EC 4.1.1.36
   N-((R)-4-Phosphopantothenoyl)-L-cysteine + H+ => CO2 + Pantetheine 4-phosphate  (cytoplasm)

6. Phosphopantetheine Adenylyltransferase (Ec 2.7.7.3)
   ATP + H+ + Pantetheine 4-phosphate => Dephospho-CoA + Diphosphate  (cytoplasm)
   Genes: coaD [BN102_RS01675]

7. Dephospho Coenzyme A Kinase, EC 2.7.1.24
   ATP + Dephospho-CoA => ADP + CoA + H+  (cytoplasm)
   Genes: coaE [BN102_RS06015]

Genes: coaE, BN102_RS06700, ilvC, coaW, coaD

Subsystem: CoA synthesis